L-histidine biosynthesis in Hanseniaspora osmophila

Class: Amino-acid biosynthesis. Proteins placed by automatic annotation (unreviewed entries).

Sub-pathway: L-histidine from 5-phospho-alpha-D-ribose 1-diphosphate
Step 1 of 9: ATP phosphoribosyltransferase (EC 2.4.2.17). Genes: AWRI3579_g2747 (A0A1E5RAN2)
  1-(5-phospho-beta-D-ribosyl)-ATP + diphosphate = 5-phospho-alpha-D-ribose 1-diphosphate + ATP [RHEA:18473]
Step 3 of 9: phosphoribosyl-AMP cyclohydrolase (EC 3.5.4.19); phosphoribosyl-ATP diphosphatase (EC 3.6.1.31); histidinol dehydrogenase (EC 1.1.1.23). Genes: AWRI3579_g1621 (A0A1E5RHX9)
  1-(5-phospho-beta-D-ribosyl)-5'-AMP + H2O = 1-(5-phospho-beta-D-ribosyl)-5-[(5-phospho-beta-D-ribosylamino)methylideneamino]imidazole-4-carboxamide [RHEA:20049]
  1-(5-phospho-beta-D-ribosyl)-ATP + H2O = 1-(5-phospho-beta-D-ribosyl)-5'-AMP + diphosphate + H(+) [RHEA:22828]
  L-histidinol + 2 NAD(+) + H2O = L-histidine + 2 NADH + 3 H(+) [RHEA:20641]
Step 4 of 9: 1-(5-phosphoribosyl)-5-[(5-phosphoribosylamino)methylideneamino]imidazole-4-carboxamide isomerase (EC 5.3.1.16). Genes: AWRI3579_g4556 (A0A1E5R0Z2)
  1-(5-phospho-beta-D-ribosyl)-5-[(5-phospho-beta-D-ribosylamino)methylideneamino]imidazole-4-carboxamide = 5-[(5-phospho-1-deoxy-D-ribulos-1-ylimino)methylamino]-1-(5-phospho-beta-D-ribosyl)imidazole-4-carboxamide [RHEA:15469]
Step 5 of 9: imidazole glycerol-phosphate synthase (EC 4.3.2.10); glutaminase (EC 3.5.1.2). Genes: AWRI3579_g2056 (A0A1E5RE98)
  5-[(5-phospho-1-deoxy-D-ribulos-1-ylimino)methylamino]-1-(5-phospho-beta-D-ribosyl)imidazole-4-carboxamide + L-glutamine = D-erythro-1-(imidazol-4-yl)glycerol 3-phosphate + 5-amino-1-(5-phospho-beta-D-ribosyl)imidazole-4-carboxamide + L-glutamate + H(+) [RHEA:24793]
  L-glutamine + H2O = L-glutamate + NH4(+) [RHEA:15889]
Step 6 of 9: imidazoleglycerol-phosphate dehydratase (EC 4.2.1.19). Genes: AWRI3579_g3358 (A0A1E5R8B7)
  D-erythro-1-(imidazol-4-yl)glycerol 3-phosphate = 3-(imidazol-4-yl)-2-oxopropyl phosphate + H2O [RHEA:11040]
Step 8 of 9: histidinol-phosphatase (EC 3.1.3.15). Genes: AWRI3579_g117 (A0A1E5RZT0)
  L-histidinol phosphate + H2O = L-histidinol + phosphate [RHEA:14465]
